One subsystem of Lactobacillus_kitasatonis_MAG_01_testmultiplegenomes (TheMEMOLab/SalmonMicrobialGenomeAtlas_SMGA), a genome-scale metabolic model of Lactobacillus kitasatonis: 3 reactions and 5 genes.

1. biotin-[acetyl-CoA-carboxylase] ligase, irreversible
   Biotinyl-5-AMP + Diphosphate → ATP + Biotin + H+  (cytosol)
   Genes: Lactobacillus_kitasatonis_MAG_01__testmultiplegenomes.RAST.CDS.442 or Lactobacillus_kitasatonis_MAG_01__testmultiplegenomes.RAST.CDS.977

2. Holocarboxylase Synthestase (Biotin Protein Ligase)
   Apocarboxylase (Lys residue) + Biotinyl-5-AMP → AMP + Holocarboxylase (biotin covalent bound to Lys residue of apoC) + H+  (cytosol)
   Genes: Lactobacillus_kitasatonis_MAG_01__testmultiplegenomes.RAST.CDS.977 or Lactobacillus_kitasatonis_MAG_01__testmultiplegenomes.RAST.CDS.442

3. biotin-carboxyl-carrier-protein:carbon-dioxide ligase (ADP-forming)
   Holocarboxylase (biotin covalent bound to Lys residue of apoC) + ATP + Bicarbonate → ADP + Carboxybiotin-carboxyl-carrier protein + H+ + phosphate  (cytosol)
   Genes: (Lactobacillus_kitasatonis_MAG_01__testmultiplegenomes.RAST.CDS.982 or Lactobacillus_kitasatonis_MAG_01__testmultiplegenomes.RAST.CDS.446) and Lactobacillus_kitasatonis_MAG_01__testmultiplegenomes.RAST.CDS.984 and (Lactobacillus_kitasatonis_MAG_01__testmultiplegenomes.RAST.CDS.442 or Lactobacillus_kitasatonis_MAG_01__testmultiplegenomes.RAST.CDS.977)

Subsystem: Biotin metabolism